Pathway: Atrazine degradation - Pseudomonas moorei
KEGG pathway pmor00791
Organism: Pseudomonas moorei (Prokaryotes > Bacteria > other Gammaproteobacteria > Pseudomonas)
Genes are placed on KEGG's reference pathway by orthology. The organism may not use every step.
Class: Metabolism > Xenobiotics biodegradation and metabolism

[Reactions]
Urea => CO2. Urea + H2O <=> CO2 + 2 Ammonia (R00131, EC 3.5.1.5). Catalysed by urease subunit alpha: ureC (PMm318_A17540); urease subunit beta: PMm318_A17550; urease subunit gamma: ureA (PMm318_A17580).
Urea => Urea-1-carboxylate. ATP + Urea + HCO3- <=> ADP + Orthophosphate + Urea-1-carboxylate (R00774, EC 6.3.4.6). Catalysed by urea/guanidine carboxylase: uca (PMm318_A25160).
Urea-1-carboxylate => CO2. Urea-1-carboxylate + H2O <=> 2 CO2 + 2 Ammonia (R00005, EC 3.5.1.54). Catalysed by allophanate hydrolase: atzF (PMm318_A25150).
Urea => HCO3-. Urea + 2 H2O <=> HCO3- + 2 Ammonia (R13420, EC 3.5.1.5). Catalysed by urease subunit alpha: ureC; urease subunit beta: PMm318_A17550; urease subunit gamma: ureA.
ATP + Guanidine + HCO3- <=> ADP + Orthophosphate + Carboxyguanidine (R13626, EC 6.3.4.26). Catalysed by urea/guanidine carboxylase: uca.
Carboxyguanidine + H2O <=> Urea-1-carboxylate + Ammonia (R13628, EC 3.5.1.140). Catalysed by carboxyguanidine deiminase: PMm318_A25180; carboxyguanidine deiminase: PMm318_A25170.
